Pathway: Non-homologous end-joining - Peribacillus sedimenti
KEGG pathway pesi03450
Organism: Peribacillus sedimenti (Prokaryotes > Bacteria > Bacilli > Peribacillus)
The steps and any description are KEGG's general ones. This genome's genes are matched to them by orthology.
Only part of this genome's gene assignments is listed here.
Class: Genetic Information Processing > Replication and repair

Nonhomologous end joining (NHEJ) eliminates DNA double-strand breaks (DSBs) by direct ligation. NHEJ involves binding of the KU heterodimer to double-stranded DNA ends, recruitment of DNA-PKcs (MRX complex in yeast), processing of ends, and recruitment of the DNA ligase IV (LIG4)-XRCC4 complex, which brings about ligation. A recent study shows that bacteria accomplish NHEJ using just two proteins (Ku and DNA ligase), whereas eukaryotes require many factors. NHEJ repairs DSBs at all stages of the cell cycle, bringing about the ligation of two DNA DSBs without the need for sequence homology, and so is error-prone.

## Genes
  ligD (V1500_03360): bifunctional non-homologous end joining protein LigD [K01971; EC 6.5.1.1]
  ligD (V1500_17315): bifunctional non-homologous end joining protein LigD [K01971; EC 6.5.1.1]
  V1500_17310: Ku protein [K10979]
